Organism: Nocardiopsis flavescens. Proteins placed by automatic annotation (unreviewed entries).

Sub-pathway: NH(3) and pyruvate from L-alanine
Step 1 of 1: alanine dehydrogenase (EC 1.4.1.1). Genes: SAMN05421803_102159 (A0A1M6E5Y9)
  L-alanine + NAD(+) + H2O = pyruvate + NH4(+) + NADH + H(+) [RHEA:18405]

Pathway: L-alanine degradation via dehydrogenase pathway (amino-acid degradation) in Nocardiopsis flavescens.
